Phenylalanine metabolism - Amycolatopsis thermalba
KEGG pathway athm00360
Organism: Amycolatopsis thermalba (Prokaryotes > Bacteria > Actinomycetota > Amycolatopsis)
Derived from the reference map by orthology, which does not show that the pathway is active here.
Only part of this genome's gene assignments is listed here.
Class: Metabolism > Amino acid metabolism

## Reactions
- trans-Cinnamate => cis-3-(3-Carboxyethenyl)-3,5-cyclohexadiene-1,2-diol. trans-Cinnamate + Oxygen + NADH + H+ <=> cis-3-(3-Carboxyethenyl)-3,5-cyclohexadiene-1,2-diol + NAD+ (R06783, EC 1.14.12.19). Catalysed by 3-phenylpropionate/trans-cinnamate dioxygenase ferredoxin reductase component: L1857_25570.
- 4-Hydroxy-2-oxopentanoate => Acetaldehyde. Acetaldehyde + Pyruvate <=> 4-Hydroxy-2-oxopentanoate (R00750, EC 4.1.3.39). Catalysed by 4-hydroxy 2-oxovalerate aldolase: dmpG (L1857_17775).
- Phenylacetic acid => Phenylacetyl-CoA. ATP + Phenylacetic acid + CoA <=> AMP + Diphosphate + Phenylacetyl-CoA (R02539, EC 6.2.1.30). Catalysed by phenylacetate-CoA ligase: paaF (L1857_29045).
- Phenylacetyl-CoA => 2-(1,2-Epoxy-1,2-dihydrophenyl)acetyl-CoA. Phenylacetyl-CoA + Oxygen + NADPH + H+ <=> 2-(1,2-Epoxy-1,2-dihydrophenyl)acetyl-CoA + H2O + NADP+ (R09838, EC 1.14.13.149). Catalysed by ring-1,2-phenylacetyl-CoA epoxidase subunit PaaA: paaA (L1857_29025); ring-1,2-phenylacetyl-CoA epoxidase subunit PaaB: paaB (L1857_29020); ring-1,2-phenylacetyl-CoA epoxidase subunit PaaC: paaC (L1857_29015); ring-1,2-phenylacetyl-CoA epoxidase subunit PaaD: paaJ (L1857_29010); ring-1,2-phenylacetyl-CoA epoxidase subunit PaaE: paaK (L1857_29005).
- 2-Oxepin-2(3H)-ylideneacetyl-CoA => 3-Oxo-5,6-dehydrosuberyl-CoA semialdehyde. 2-Oxepin-2(3H)-ylideneacetyl-CoA + H2O <=> 3-Oxo-5,6-dehydrosuberyl-CoA semialdehyde (R09836, EC 3.3.2.12). Catalysed by oxepin-CoA hydrolase / 3-oxo-5,6-dehydrosuberyl-CoA semialdehyde dehydrogenase: paaZ (L1857_29030).
- 3-Oxo-5,6-dehydrosuberyl-CoA semialdehyde => 3-Oxo-5,6-dehydrosuberyl-CoA. 3-Oxo-5,6-dehydrosuberyl-CoA semialdehyde + NADP+ + H2O <=> 3-Oxo-5,6-dehydrosuberyl-CoA + NADPH + H+ (R09820, EC 1.2.1.91). Catalysed by oxepin-CoA hydrolase / 3-oxo-5,6-dehydrosuberyl-CoA semialdehyde dehydrogenase: paaZ.
- Phenylpropanoate => cis-3-(Carboxy-ethyl)-3,5-cyclo-hexadiene-1,2-diol. Phenylpropanoate + Oxygen + NADH + H+ <=> cis-3-(Carboxy-ethyl)-3,5-cyclo-hexadiene-1,2-diol + NAD+ (R06782, EC 1.14.12.19). Catalysed by 3-phenylpropionate/trans-cinnamate dioxygenase ferredoxin reductase component: L1857_25570.
- Phenylacetyl-CoA => Phenylacetic acid. Phenylacetyl-CoA + H2O <=> Phenylacetic acid + CoA (R09840, EC 3.1.2.-). Catalysed by acyl-CoA thioesterase: paaI (L1857_29040).
- Phenylpyruvate <=> L-Phenylalanine. L-Phenylalanine + 2-Oxoglutarate <=> Phenylpyruvate + L-Glutamate (R00694, EC 2.6.1.1). Catalysed by aspartate aminotransferase: L1857_20145.
- Phenylpyruvate => 2-Hydroxyphenylacetate. Phenylpyruvate + Oxygen <=> 2-Hydroxyphenylacetate + CO2 (R01372, EC 1.13.11.27). Catalysed by 4-hydroxyphenylpyruvate dioxygenase: hppD (L1857_32410).
- Phenylacetaldehyde <=> Phenylacetic acid. Phenylacetaldehyde + NAD+ + H2O <=> Phenylacetic acid + NADH + H+ (R02536, EC 1.2.1.39). Catalysed by phenylacetaldehyde dehydrogenase: L1857_12525.
- 2-Phenylacetamide => Phenylacetic acid. 2-Phenylacetamide + H2O <=> Phenylacetic acid + Ammonia (R02540, EC 3.5.1.4). Catalysed by amidase: L1857_26845, L1857_32480.
- L-Phenylalanine => 2-Phenylacetamide. L-Phenylalanine + Oxygen <=> 2-Phenylacetamide + CO2 (R00698, EC 1.11.1.21). Catalysed by catalase-peroxidase: katG (L1857_18350).
